One subsystem of Path2Models BMID000000142423, a genome-scale metabolic model of Candidatus Blochmannia chromaiodes str. 640: 22 reactions and 23 genes.
The model assigns no subsystems; reactions are grouped by the KEGG pathway of their KEGG reaction, so a group may be only a fragment of its pathway. Arrows are two-way because the pipeline did not curate directions.

- (6S)-5,6,7,8-tetrahydrofolate + N-formylmethionyl-tRNA(fMet) ⇌ 10-formyltetrahydrofolate(2-) + Met-tRNA(Met) in the intracellular. 10-Formyltetrahydrofolate:L-methionyl-tRNA N-formyltransferase (EC 2.1.2.9), encoded by BCHRO640_227.
- H(+) + diphosphate(3-) + AMP + Met-tRNA(Met) ⇌ ATP + L-methionine zwitterion + tRNA(Met) in the intracellular. L-Methionine:tRNAMet ligase (AMP-forming) (EC 6.1.1.10), encoded by BCHRO640_501.
- ATP + L-glutamate + tRNA(Glu) ⇌ diphosphate(3-) + AMP + L-glutamyl-tRNA(Glu) in the intracellular. L-glutamate:tRNA(Glu) ligase (AMP-forming) (EC 6.1.1.17, 6.1.1.24), encoded by BCHRO640_536.
- H(+) + diphosphate(3-) + AMP + L-isoleucyl-tRNA(Ile) ⇌ L-isoleucine zwitterion + ATP + tRNA(Ile) in the intracellular. L-Isoleucine:tRNA(Ile) ligase (AMP-forming) (EC 6.1.1.5), encoded by BCHRO640_123.
- H(+) + diphosphate(3-) + AMP + Asn-tRNA(Asn) ⇌ L-asparagine zwitterion + ATP + tRNA(Asn) in the intracellular. L-Asparagine:tRNA(Asn) ligase (AMP-forming) (EC 6.1.1.22), encoded by BCHRO640_445.
- H(+) + diphosphate(3-) + AMP + L-histidyl-tRNA(His) ⇌ L-histidine zwitterion + ATP + tRNA(His) in the intracellular. L-Histidine:tRNA(His) ligase (AMP-forming) (EC 6.1.1.21), encoded by BCHRO640_564.
- H(+) + diphosphate(3-) + AMP + L-phenylalanyl-tRNA(Phe) ⇌ ATP + tRNA(Phe) + L-phenylalanine in the intracellular. L-Phenylalanine:tRNA(Ala) ligase (AMP-forming) (EC 6.1.1.20), encoded by BCHRO640_376 or BCHRO640_377.
- 2 H(+) + diphosphate(3-) + AMP + Arg-tRNA(Arg) ⇌ ATP + L-argininium(1+) + tRNA(Arg) in the intracellular. L-Arginine:tRNA(Arg) ligase (AMP-forming) (EC 6.1.1.19), encoded by BCHRO640_482.
- H(+) + diphosphate(3-) + AMP + Gln-tRNA(Gln) ⇌ ATP + L-glutamine zwitterion + tRNA(Gln) in the intracellular. L-Glutamine:tRNA(Gln) ligase (AMP-forming) (EC 6.1.1.18), encoded by BCHRO640_342.
- H(+) + ATP + L-cysteine zwitterion + tRNA(Cys) ⇌ diphosphate(3-) + AMP + L-cysteinyl-tRNA(Cys) in the intracellular. L-Cysteine:tRNA(Cys) ligase (AMP-forming) (EC 6.1.1.16), encoded by BCHRO640_321.
- H(+) + diphosphate(3-) + AMP + glycyl-tRNA(Gly) ⇌ glycine + ATP + tRNA(Gly) in the intracellular. glycine:tRNA(Gly) ligase (AMP-forming) (EC 6.1.1.14), encoded by BCHRO640_019 or BCHRO640_020.
- ATP + L-aspartate(1-) + tRNA(Asp) ⇌ diphosphate(3-) + AMP + L-aspartyl-tRNA(Asn) in the intracellular. L-Aspartate:tRNA(Asp) ligase (AMP-forming) (EC 6.1.1.12, 6.1.1.23), encoded by BCHRO640_481.
- H(+) + diphosphate(3-) + AMP + L-seryl-tRNA(Ser) ⇌ ATP + L-serine + tRNA(Ser) in the intracellular. L-Serine:tRNA(Ser) ligase (AMP-forming) (EC 6.1.1.11), encoded by BCHRO640_406.
- H(+) + ATP + L-serine + tRNA(Sec) ⇌ diphosphate(3-) + AMP + L-seryl-tRNA(Sec) in the intracellular. L-serine:tRNASec ligase (AMP-forming) (EC 6.1.1.11), encoded by BCHRO640_406.
- H(+) + diphosphate(3-) + AMP + L-valyl-tRNA(Val) ⇌ L-valine zwitterion + ATP + tRNA(Val) in the intracellular. L-Valine:tRNAVal ligase (AMP-forming) (EC 6.1.1.9), encoded by BCHRO640_033.
- H(+) + diphosphate(3-) + AMP + Ala-tRNA(Ala) ⇌ ATP + L-alanine zwitterion + tRNA(Ala) in the intracellular. L-Alanine:tRNA(Ala) ligase (AMP-forming) (EC 6.1.1.7), encoded by BCHRO640_175.
- H(+) + ATP + L-lysinium(1+) + MNXM95609 ⇌ diphosphate(3-) + AMP + L-lysyl-tRNA(Lys) in the intracellular. L-Lysine:tRNALys ligase (AMP-forming) (EC 6.1.1.6), encoded by BCHRO640_277.
- H(+) + diphosphate(3-) + AMP + Leu-tRNA(Leu) ⇌ L-leucine zwitterion + ATP + tRNA(Leu) in the intracellular. L-Leucine:tRNA(Leu) ligase (AMP-forming) (EC 6.1.1.4), encoded by BCHRO640_330.
- H(+) + diphosphate(3-) + AMP + L-threonyl-tRNA(Thr) ⇌ L-threonine zwitterion + ATP + tRNA(Thr) in the intracellular. L-Threonine:tRNA(Thr) ligase (AMP-forming) (EC 6.1.1.3), encoded by BCHRO640_372.
- H(+) + diphosphate(3-) + AMP + L-tryptophyl-tRNA(Trp) ⇌ ATP + tRNA(Trp) + L-tryptophan zwitterion in the intracellular. L-Tryptophan -tRNA(Trp) ligase (AMP-forming) (EC 6.1.1.2), encoded by BCHRO640_605.
- H(+) + diphosphate(3-) + AMP + L-tyrosyl-tRNA(Tyr) ⇌ ATP + L-tyrosine zwitterion + tRNA(Tyr) in the intracellular. L-Tyrosine:tRNA(Tyr) ligase (AMP-forming) (EC 6.1.1.1), encoded by BCHRO640_393.
- H(+) + diphosphate(3-) + AMP + L-prolyl-tRNA(Pro) ⇌ L-proline + ATP + tRNA(Pro) in the intracellular. L-proline:tRNA(Pro) ligase (AMP-forming) (EC 6.1.1.15), encoded by BCHRO640_305.

Genes: BCHRO640_227, BCHRO640_536, BCHRO640_123, BCHRO640_445, BCHRO640_564, BCHRO640_376, BCHRO640_377, BCHRO640_482, BCHRO640_342, BCHRO640_321, BCHRO640_019, BCHRO640_020, BCHRO640_481, BCHRO640_406, BCHRO640_501, BCHRO640_033, BCHRO640_175, BCHRO640_277, BCHRO640_330, BCHRO640_372, BCHRO640_605, BCHRO640_393, BCHRO640_305

Subsystem: Aminoacyl-tRNA biosynthesis